293424.4 (emmamglass/bacterialvaginosis_interactions): Fatty acid biosynthesis
Organism: uncultured Gardnerella sp.
33 reactions and 5 genes.
The model file names no subsystems; reactions are grouped by the subsystem or pathway that their identifiers have in BiGG, VMH, KEGG or MetaCyc, so a group may be only a fragment of its pathway.
Gene identifiers with a prefix, such as gva:HMPREF0424_0949, appear to be sequence matches in KEGG and can belong to other species.

1. Acyl-Coenzyme A Ligase (rxn37337_c), EC 6.2.1.3
   CoA + Palmitate + ATP => Palmitoyl-CoA + PPi + AMP + H+  (cytosol)
   Genes: gva:HMPREF0424_0949 or gvg:HMPREF0421_20952 or gva:HMPREF0424_0812

2. 3-Oxo-Dodecanoyl-[Acyl-Carrier Protein] Reductase (rxn38489_c), EC 1.1.1.100, 2.3.1.85, 2.3.1.86
   D-3-Hydroxydodecanoyl-[acp] + NADP <=> 3-oxododecanoyl-acp + NADPH  (cytosol)
   Genes: gva:HMPREF0424_1197

3. 3-oxo-dodecanoyl-[acyl-carrier protein] synthase (rxn38487_c), EC 2.3.1.179, 2.3.1.180, 2.3.1.41
   Decanoyl-ACP + Malonyl-acyl-carrierprotein- <=> CO2 + 3-oxododecanoyl-acp + ACP  (cytosol)
   Genes: gva:HMPREF0424_1197

4. 3-oxoacyl-[acyl-carrier-protein] synthase (rxn31276_c), EC 2.3.1.179, 2.3.1.180, 2.3.1.41
   Myristoyl-ACP + Malonyl-acyl-carrierprotein- <=> 3-oxohexadecanoyl-acp + CO2 + ACP  (cytosol)
   Genes: gva:HMPREF0424_1197

5. (3R)-3-Hydroxypalmitoyl-[acyl-carrier-protein]:NADP+ oxidoreductase (rxn31257_c), EC 1.1.1.100, 2.3.1.85, 2.3.1.86
   R-3-hydroxypalmitoyl-acyl-carrierprotein- + NADP + 2 H+ <=> NADPH + 3-oxohexadecanoyl-acp  (cytosol)
   Genes: gva:HMPREF0424_1197

6. Acetoacetyl-[Acyl-Carrier Protein] Synthase (rxn37965_c), EC 2.3.1.179, 2.3.1.180, 2.3.1.41
   Acetyl-ACP + Malonyl-acyl-carrierprotein- <=> Acetoacetyl-ACP + CO2 + ACP  (cytosol)
   Genes: gva:HMPREF0424_1197

7. (3R)-3-Hydroxybutanoyl-[acyl-carrier protein]:NADP+ oxidoreductase (rxn31254_c), EC 1.1.1.100, 2.3.1.85, 2.3.1.86
   (R)-3-Hydroxybutanoyl-[acyl-carrier protein] + NADP <=> NADPH + Acetoacetyl-ACP  (cytosol)
   Genes: gva:HMPREF0424_1197

8. 3-Oxoacyl-[Acyl-Carrier-Protein] Synthase Homolog (rxn30096_c), EC 2.3.1.-, 2.3.1.179, 2.3.1.41
   hexadecanoyl-acp + H+ + Malonyl-acyl-carrierprotein- <=> 3-Oxostearoyl-[acp] + CO2 + ACP  (cytosol)
   Genes: gva:HMPREF0424_1197

9. Beta-Ketoacyl-Acp Synthetase (rxn38490_c), EC 2.3.1.179, 2.3.1.180, 2.3.1.41
   Dodecanoyl-ACP + Malonyl-acyl-carrierprotein- <=> CO2 + 3-oxotetradecanoyl-acp + ACP  (cytosol)
   Genes: gva:HMPREF0424_1197

10. 3-Oxo-Meristoyl-[Acyl-Carrier Protein] Reductase (rxn38492_c), EC 1.1.1.100, 2.3.1.85, 2.3.1.86
   HMA + NADP <=> 3-oxotetradecanoyl-acp + NADPH  (cytosol)
   Genes: gva:HMPREF0424_1197

11. FabD (rxn30156_c), EC 2.3.1.39, 2.3.1.85, 2.3.1.86
   Malonyl-CoA + H+ + ACP <=> CoA + Malonyl-acyl-carrierprotein-  (cytosol)
   Genes: gva:HMPREF0424_1197

12. 3-oxo-decanoyl-[acyl-carrier protein] synthase (rxn38486_c), EC 2.3.1.179, 2.3.1.180, 2.3.1.41
   Octanoyl-ACP + Malonyl-acyl-carrierprotein- <=> 3-oxodecanoyl-acp + CO2 + ACP  (cytosol)
   Genes: gva:HMPREF0424_1197

13. (3R)-3-Hydroxydecanoyl-[acyl-carrier-protein]:NADP+ oxidoreductase (rxn31255_c), EC 1.1.1.100, 2.3.1.85, 2.3.1.86
   (R)-3-Hydroxydecanoyl-[acyl-carrier protein] + NADP <=> NADPH + H+ + 3-oxodecanoyl-acp  (cytosol)
   Genes: gva:HMPREF0424_1197

14. 3-oxoacyl-[acyl-carrier-protein] synthase III, beta-ketoacyl-ACP synthase III / 3-ketoacyl-acyl carrier protein synthase III (KAS III) (rxn31225_c), EC 2.3.1.179, 2.3.1.180, 2.3.1.38
   Acetyl-CoA + ACP <=> CoA + Acetyl-ACP  (cytosol)
   Genes: gva:HMPREF0424_1197

15. 3-oxo-hexanoyl-[acyl-carrier protein] synthase (rxn38482_c), EC 2.3.1.179, 2.3.1.180, 2.3.1.41
   Butyryl-ACP + Malonyl-acyl-carrierprotein- <=> 3-Oxohexanoyl-[acp] + CO2 + ACP  (cytosol)
   Genes: gva:HMPREF0424_1197

16. 3-Hydroxyhexanoyl-[Acyl-Carrier Protein] Reductase (rxn38484_c), EC 1.1.1.100, 2.3.1.85, 2.3.1.86
   NADP + D-3-Hydroxyhexanoyl-[acp] <=> NADPH + 3-Oxohexanoyl-[acp]  (cytosol)
   Genes: gva:HMPREF0424_1197

17. 3-oxo-octanoyl-[acyl-carrier protein] synthase (rxn38485_c), EC 2.3.1.179, 2.3.1.180, 2.3.1.41
   H+ + Hexanoyl-ACP + Malonyl-acyl-carrierprotein- <=> CO2 + 3-oxooctanoyl-acp + ACP  (cytosol)
   Genes: gva:HMPREF0424_1197

18. (3R)-3-Hydroxyoctanoyl-[acyl-carrier-protein]:NADP+ oxidoreductase (rxn31256_c), EC 1.1.1.100, 2.3.1.85, 2.3.1.86
   (R)-3-Hydroxyoctanoyl-[acyl-carrier protein] + NADP <=> 3-oxooctanoyl-acp + NADPH + H+  (cytosol)
   Genes: gva:HMPREF0424_1197

19. Trans Dodec-2-Enoyl-[Acp] Reductase (rxn25749_c), EC 1.3.1.9, 2.3.1.86
   Dodecanoyl-ACP + NAD <=> (2E)-Dodecenoyl-[acp] + NADH + 2 H+  (cytosol)
   Genes: gva:HMPREF0424_1197

20. Fatty-Acid Synthase (rxn31325_c), EC 2.3.1.85, 2.3.1.86, 4.2.1.58
   D-3-Hydroxydodecanoyl-[acp] <=> H2O + (2E)-Dodecenoyl-[acp]  (cytosol)
   Genes: gva:HMPREF0424_1197

21. 2enoyl-acp reductase (c10:0) (rxn31272_c), EC 1.3.1.9, 2.3.1.86
   Decanoyl-ACP + NAD <=> (2E)-Decenoyl-[acp] + NADH + 2 H+  (cytosol)
   Genes: gva:HMPREF0424_1197

22. Fatty-Acid Synthase (rxn31324_c), EC 2.3.1.85, 2.3.1.86, 4.2.1.58
   (R)-3-Hydroxydecanoyl-[acyl-carrier protein] <=> H2O + H+ + (2E)-Decenoyl-[acp]  (cytosol)
   Genes: gva:HMPREF0424_1197

23. Fatty-Acid Synthase (rxn31323_c), EC 2.3.1.85, 2.3.1.86, 4.2.1.58
   (R)-3-Hydroxyoctanoyl-[acyl-carrier protein] <=> (2E)-Octenoyl-[acp] + H2O  (cytosol)
   Genes: gva:HMPREF0424_1197

24. Trans Oct-2-Enoyl-[Acp] Reductase (rxn25746_c), EC 1.3.1.9, 2.3.1.86
   Octanoyl-ACP + NAD <=> NADH + H+ + (2E)-Octenoyl-[acp]  (cytosol)
   Genes: gva:HMPREF0424_1197

25. Fatty-Acid Synthase (rxn31326_c), EC 2.3.1.85, 2.3.1.86, 4.2.1.59
   HMA <=> (2E)-Tetradecenoyl-[acp] + H2O  (cytosol)
   Genes: gva:HMPREF0424_1197

26. C-acyltransferase(decarboxylating, oxoacyl- and enoyl-reducing) (rxn31275_c), EC 1.3.1.9, 2.3.1.86
   NAD + Myristoyl-ACP <=> NADH + 2 H+ + (2E)-Tetradecenoyl-[acp]  (cytosol)
   Genes: gva:HMPREF0424_1197

27. 2enoyl-acp reductase (c16:0) (rxn31277_c), EC 1.3.1.9, 2.3.1.86
   NAD + hexadecanoyl-acp <=> (2E)-Hexadecenoyl-[acp] + NADH + H+  (cytosol)
   Genes: gva:HMPREF0424_1197

28. Fatty-Acid Synthase (rxn31327_c), EC 2.3.1.85, 2.3.1.86, 4.2.1.61
   2 H+ + R-3-hydroxypalmitoyl-acyl-carrierprotein- <=> H2O + (2E)-Hexadecenoyl-[acp]  (cytosol)
   Genes: gva:HMPREF0424_1197

29. Trans Hex-2-Enoyl-[Acp]-Reductase (rxn25745_c), EC 1.3.1.9, 2.3.1.86
   Hexanoyl-ACP + NAD <=> (2E)-Hexenoyl-[acp] + NADH + H+  (cytosol)
   Genes: gva:HMPREF0424_1197

30. Fatty-Acid Synthase (rxn31322_c), EC 2.3.1.85, 2.3.1.86, 4.2.1.58
   D-3-Hydroxyhexanoyl-[acp] <=> H2O + (2E)-Hexenoyl-[acp]  (cytosol)
   Genes: gva:HMPREF0424_1197

31. 2enoyl-acp reductase (c4:0) (rxn31253_c), EC 1.3.1.9, 2.3.1.86
   Butyryl-ACP + NAD <=> But-2-enoyl-[acyl-carrier protein] + NADH + 2 H+  (cytosol)
   Genes: gva:HMPREF0424_1197

32. Crotonoyl-[Acyl-Carrier-Protein] Hydratase (rxn31321_c), EC 4.2.1.58
   (R)-3-Hydroxybutanoyl-[acyl-carrier protein] <=> H2O + But-2-enoyl-[acyl-carrier protein]  (cytosol)
   Genes: gva:HMPREF0424_1197

33. ACCOACr (rxn38011_c), EC 6.4.1.2
   ATP + Acetyl-CoA + H2CO3 => ADP + Phosphate + H+ + Malonyl-CoA  (cytosol)
   Genes: gva:HMPREF0424_1199

Genes: gva:HMPREF0424_0949, gvg:HMPREF0421_20952, gva:HMPREF0424_0812, gva:HMPREF0424_1197, gva:HMPREF0424_1199